Organism: Novipirellula aureliae. Proteins placed by automatic annotation (unreviewed entries).

Sub-pathway: L-valine from pyruvate
Step 1 of 4: acetolactate synthase (EC 2.2.1.6). Genes: ilvB (Q31b_32440, A0A5C6DT40), ilvH (Q31b_30100, A0A5C6DXZ8), ilvG (Q31b_01420, A0A5C6EB51)
  2 pyruvate + H(+) = (2S)-2-acetolactate + CO2 [RHEA:25249]
Step 2 of 4: ketol-acid reductoisomerase (NADP(+)) (EC 1.1.1.86); ketol-acid reductoisomerase [NAD(P)(+)] (EC 1.1.1.383). Genes: ilvC (Q31b_30090, A0A5C6E332)
  (2R)-2,3-dihydroxy-3-methylbutanoate + NADP(+) = (2S)-2-acetolactate + NADPH + H(+) [RHEA:22068]
  (2R,3R)-2,3-dihydroxy-3-methylpentanoate + NADP(+) = (S)-2-ethyl-2-hydroxy-3-oxobutanoate + NADPH + H(+) [RHEA:13493]
Step 3 of 4: dihydroxy-acid dehydratase (EC 4.2.1.9). Genes: ilvD (Q31b_49400, A0A5C6DIW3)
  (2R)-2,3-dihydroxy-3-methylbutanoate = 3-methyl-2-oxobutanoate + H2O [RHEA:24809]
  (2R,3R)-2,3-dihydroxy-3-methylpentanoate = (S)-3-methyl-2-oxopentanoate + H2O [RHEA:27694]
Step 4 of 4: branched-chain-amino-acid transaminase (EC 2.6.1.42). Genes: ilvE (Q31b_02630, A0A5C6E7Z8)
  L-leucine + 2-oxoglutarate = 4-methyl-2-oxopentanoate + L-glutamate [RHEA:18321]
  L-valine + 2-oxoglutarate = 3-methyl-2-oxobutanoate + L-glutamate [RHEA:24813]
  L-isoleucine + 2-oxoglutarate = (S)-3-methyl-2-oxopentanoate + L-glutamate [RHEA:24801]

Pathway: L-valine biosynthesis (amino-acid biosynthesis) in Novipirellula aureliae.
